One subsystem of EMBL GEMs Citreicella thiooxidans DSM 10146, a genome-scale metabolic model of Citreicella thiooxidans DSM 10146: 4 reactions and 8 genes.
The model file names no subsystems; reactions are grouped by the subsystem or pathway that their identifiers have in BiGG, VMH, KEGG or MetaCyc, so a group may be only a fragment of its pathway.

1. Glycolate oxidase, EC 1.1.3.15
   Glycolate + O2 => Glyoxylate + Hydrogen peroxide  (cytosol)
   Genes: BLQ77_RS03440 or (glcF and BLQ77_RS04725 and BLQ77_RS04730)

2. Glyoxylate oxidase
   Glyoxylate + H2O + Nicotinamide adenine dinucleotide => 2 H+ + Nicotinamide adenine dinucleotide - reduced + Oxalate  (cytosol)
   Genes: adh or BLQ77_RS23470

3. Serine-glyoxilate aminotransferase, EC 2.6.1.45
   Glyoxylate + L-Serine <=> Glycine + Hydroxypyruvate  (cytosol)
   Genes: BLQ77_RS00150

4. Glycine oxidase, EC 1.4.3.19, 1.4.3.3
   Glycine + H2O + O2 => Glyoxylate + Hydrogen peroxide + Ammonium  (cytosol)
   Genes: BLQ77_RS03150

Subsystem: Glyoxylate and dicarboxylate metabolism